Organism: Homo sapiens
Evidence: text mining, prediction, high-throughput screens or automatic expansion of pathway diagrams; not curated as such by hand

Text-mined or predicted regulation:
- Transcription factors without a cited paper, each regulates transcription of [this gene product]: EGR1, HNF4A [PAZAR, DoRothEA confidence D]; MYC [ENCODE-proximal]; RELB [ReMap, DoRothEA confidence D]

Target: FKBP10
Identifier: Q96AY3
Protein name: Peptidyl-prolyl cis-trans isomerase FKBP10